Hopanoid biosynthesis in Nitrosomonas marina

Class: Secondary metabolite biosynthesis. Proteins placed by automatic annotation (unreviewed entries).

Other members. Genes: SAMN05216326_14410 (A0A1I0FUE1)
